A KEGG organism pathway
Organism: Paraburkholderia terricola (Prokaryotes > Bacteria > Betaproteobacteria > Paraburkholderia)
The steps and any description are KEGG's general ones. This genome's genes are matched to them by orthology.
Only part of this genome's gene assignments is listed here.

Reactions
  UDP-N-acetyl-alpha-D-glucosamine => UDP-N-acetyl-3-(1-carboxyvinyl)-D-glucosamine. Phosphoenolpyruvate + UDP-N-acetyl-alpha-D-glucosamine <=> UDP-N-acetyl-3-(1-carboxyvinyl)-D-glucosamine + Orthophosphate (R00660, EC 2.5.1.7). Catalysed by UDP-N-acetylglucosamine 1-carboxyvinyltransferase: murA (CUJ90_16360).
  UDP-N-acetyl-3-(1-carboxyvinyl)-D-glucosamine => UDP-N-acetylmuramate. UDP-N-acetylmuramate + NAD+ <=> UDP-N-acetyl-3-(1-carboxyvinyl)-D-glucosamine + NADH + H+ (R03191, EC 1.3.1.98). Catalysed by UDP-N-acetylmuramate dehydrogenase: CUJ90_14615.
  UDP-N-acetylmuramate => UDP-N-acetylmuramoyl-L-alanine. ATP + UDP-N-acetylmuramate + L-Alanine <=> ADP + Orthophosphate + UDP-N-acetylmuramoyl-L-alanine (R03193, EC 6.3.2.8). Catalysed by UDP-N-acetylmuramate--alanine ligase: CUJ90_15885.
  UDP-N-acetylmuramoyl-L-alanine => UDP-N-acetylmuramoyl-L-alanyl-D-glutamate. ATP + UDP-N-acetylmuramoyl-L-alanine + D-Glutamate <=> ADP + Orthophosphate + UDP-N-acetylmuramoyl-L-alanyl-D-glutamate (R02783, EC 6.3.2.9). Catalysed by UDP-N-acetylmuramoylalanine--D-glutamate ligase: CUJ90_15900.
  UDP-N-acetylmuramoyl-L-alanyl-gamma-D-glutamyl-L-lysine + D-Alanyl-D-alanine => UDPMurNAc(oyl-L-Ala-D-gamma-Glu-L-Lys-D-Ala-D-Ala). ATP + UDP-N-acetylmuramoyl-L-alanyl-gamma-D-glutamyl-L-lysine + D-Alanyl-D-alanine <=> ADP + Orthophosphate + UDPMurNAc(oyl-L-Ala-D-gamma-Glu-L-Lys-D-Ala-D-Ala) (R04573, EC 6.3.2.10). Catalysed by UDP-N-acetylmuramoyl-tripeptide--D-alanyl-D-alanine ligase: CUJ90_15910.
  UDPMurNAc(oyl-L-Ala-D-gamma-Glu-L-Lys-D-Ala-D-Ala) + di-trans,poly-cis-Undecaprenyl phosphate => MurAc(oyl-L-Ala-D-gamma-Glu-L-Lys-D-Ala-D-Ala)-diphospho-undecaprenol. UDPMurNAc(oyl-L-Ala-D-gamma-Glu-L-Lys-D-Ala-D-Ala) + di-trans,poly-cis-Undecaprenyl phosphate <=> UMP + MurAc(oyl-L-Ala-D-gamma-Glu-L-Lys-D-Ala-D-Ala)-diphospho-undecaprenol (R05629, EC 2.7.8.13). Catalysed by phospho-N-acetylmuramoyl-pentapeptide-transferase: CUJ90_15905.
  MurAc(oyl-L-Ala-D-gamma-Glu-L-Lys-D-Ala-D-Ala)-diphospho-undecaprenol => Undecaprenyl-diphospho-N-acetylmuramoyl-(N-acetylglucosamine)-L-alanyl-gamma-D-glutamyl-L-lysyl-D-alanyl-D-alanine. MurAc(oyl-L-Ala-D-gamma-Glu-L-Lys-D-Ala-D-Ala)-diphospho-undecaprenol + UDP-N-acetyl-alpha-D-glucosamine <=> Undecaprenyl-diphospho-N-acetylmuramoyl-(N-acetylglucosamine)-L-alanyl-gamma-D-glutamyl-L-lysyl-D-alanyl-D-alanine + UDP (R05662, EC 2.4.1.227). Catalysed by UDP-N-acetylglucosamine--N-acetylmuramyl-(pentapeptide) pyrophosphoryl-undecaprenol N-acetylglucosamine transferase: murG (CUJ90_15890).
  UDP-N-acetylmuramoyl-L-alanyl-D-glutamate => UDP-N-acetylmuramoyl-L-alanyl-gamma-D-glutamyl-meso-2,6-diaminopimelate. ATP + UDP-N-acetylmuramoyl-L-alanyl-D-glutamate + meso-2,6-Diaminoheptanedioate <=> ADP + Orthophosphate + UDP-N-acetylmuramoyl-L-alanyl-gamma-D-glutamyl-meso-2,6-diaminopimelate (R02788, EC 6.3.2.13). Catalysed by UDP-N-acetylmuramoyl-L-alanyl-D-glutamate--2,6-diaminopimelate ligase: CUJ90_15915.
  UDP-N-acetylmuramoyl-L-alanyl-gamma-D-glutamyl-meso-2,6-diaminopimelate + D-Alanyl-D-alanine => UDP-N-acetylmuramoyl-L-alanyl-D-glutamyl-6-carboxy-L-lysyl-D-alanyl-D-alanine. ATP + UDP-N-acetylmuramoyl-L-alanyl-gamma-D-glutamyl-meso-2,6-diaminopimelate + D-Alanyl-D-alanine <=> ADP + Orthophosphate + UDP-N-acetylmuramoyl-L-alanyl-D-glutamyl-6-carboxy-L-lysyl-D-alanyl-D-alanine (R04617, EC 6.3.2.10). Catalysed by UDP-N-acetylmuramoyl-tripeptide--D-alanyl-D-alanine ligase: CUJ90_15910.
  UDP-N-acetylmuramoyl-L-alanyl-D-glutamyl-6-carboxy-L-lysyl-D-alanyl-D-alanine + di-trans,poly-cis-Undecaprenyl phosphate => Undecaprenyl-diphospho-N-acetylmuramoyl-L-alanyl-D-glutamyl-meso-2,6-diaminopimeloyl-D-alanyl-D-alanine. UDP-N-acetylmuramoyl-L-alanyl-D-glutamyl-6-carboxy-L-lysyl-D-alanyl-D-alanine + di-trans,poly-cis-Undecaprenyl phosphate <=> UMP + Undecaprenyl-diphospho-N-acetylmuramoyl-L-alanyl-D-glutamyl-meso-2,6-diaminopimeloyl-D-alanyl-D-alanine (R05630, EC 2.7.8.13). Catalysed by phospho-N-acetylmuramoyl-pentapeptide-transferase: CUJ90_15905.
  Undecaprenyl-diphospho-N-acetylmuramoyl-L-alanyl-D-glutamyl-meso-2,6-diaminopimeloyl-D-alanyl-D-alanine => Undecaprenyl-diphospho-N-acetylmuramoyl-(N-acetylglucosamine)-L-alanyl-D-glutamyl-meso-2,6-diaminopimeloyl-D-alanyl-D-alanine. Undecaprenyl-diphospho-N-acetylmuramoyl-L-alanyl-D-glutamyl-meso-2,6-diaminopimeloyl-D-alanyl-D-alanine + UDP-N-acetyl-alpha-D-glucosamine <=> Undecaprenyl-diphospho-N-acetylmuramoyl-(N-acetylglucosamine)-L-alanyl-D-glutamyl-meso-2,6-diaminopimeloyl-D-alanyl-D-alanine + UDP (R05032, EC 2.4.1.227). Catalysed by UDP-N-acetylglucosamine--N-acetylmuramyl-(pentapeptide) pyrophosphoryl-undecaprenol N-acetylglucosamine transferase: murG.
  UDP-N-acetyl-3-(1-carboxyvinyl)-D-glucosamine => UDP-N-acetylmuramate. UDP-N-acetylmuramate + NADP+ <=> UDP-N-acetyl-3-(1-carboxyvinyl)-D-glucosamine + NADPH + H+ (R03192, EC 1.3.1.98). Catalysed by UDP-N-acetylmuramate dehydrogenase: CUJ90_14615.
  D-Alanine <=> D-Alanyl-D-alanine. ATP + 2 D-Alanine <=> ADP + Orthophosphate + D-Alanyl-D-alanine (R01150, EC 6.3.2.4). Catalysed by D-alanine-D-alanine ligase: CUJ90_15880.
  trans,trans-Farnesyl diphosphate => di-trans,poly-cis-Undecaprenyl diphosphate. trans,trans-Farnesyl diphosphate + 8 Isopentenyl diphosphate <=> di-trans,poly-cis-Undecaprenyl diphosphate + 8 Diphosphate (R06447, EC 2.5.1.31). Catalysed by undecaprenyl diphosphate synthase: uppS (CUJ90_10495).
  di-trans,poly-cis-Undecaprenyl diphosphate => di-trans,poly-cis-Undecaprenyl phosphate. di-trans,poly-cis-Undecaprenyl diphosphate + H2O <=> di-trans,poly-cis-Undecaprenyl phosphate + Orthophosphate (R05627, EC 3.6.1.27). Catalysed by undecaprenyl-diphosphatase: CUJ90_12825, CUJ90_14185; undecaprenyl-diphosphatase: CUJ90_19725.

Other genes on the map
  CUJ90_15920: cell division protein [K03587; EC 3.4.16.4]
  CUJ90_26930: penicillin-binding protein 2 [K03587; EC 3.4.16.4]
  ftsW (CUJ90_15895): putative lipid II flippase FtsW [K03588; EC 2.4.99.28]
  mtgA (CUJ90_15625): monofunctional biosynthetic peptidoglycan transglycosylase [K03814; EC 2.4.99.28]
  CUJ90_08790: penicillin-binding protein [K05366; EC 2.4.99.28, 3.4.16.4]
  CUJ90_09715: penicillin-binding protein [K05366; EC 2.4.99.28, 3.4.16.4]
  CUJ90_16545: penicillin-binding protein 1A [K05366; EC 2.4.99.28, 3.4.16.4]
  mrdA (CUJ90_00350): penicillin-binding protein 2 [K05515; EC 3.4.16.4]
  CUJ90_01345: D-alanyl-D-alanine carboxypeptidase [K07258; EC 3.4.16.4]
  CUJ90_08820: peptidase S13 [K07259; EC 3.4.16.4, 3.4.21.-]
  dacB (CUJ90_14915): D-alanyl-D-alanine carboxypeptidase/D-alanyl-D-alanine-endopeptidase [K07259; EC 3.4.16.4, 3.4.21.-]

This pathway is Peptidoglycan biosynthesis - Paraburkholderia terricola.
KEGG pathway pts00550
Class: Metabolism > Glycan biosynthesis and metabolism
